AMP biosynthesis via de novo pathway in Pseudarthrobacter equi

Class: Purine metabolism. Proteins placed by automatic annotation (unreviewed entries).

Sub-pathway: AMP from IMP
Step 1 of 2: adenylosuccinate synthase (EC 6.3.4.4). Genes: purA (SAMN04489743_0933, A0A1H1VAR5)
  IMP + L-aspartate + GTP = N(6)-(1,2-dicarboxyethyl)-AMP + GDP + phosphate + 2 H(+) [RHEA:15753]
Step 2 of 2: adenylosuccinate lyase (EC 4.3.2.2). Genes: SAMN04489743_0176 (A0A1H1SL63)
  (2S)-2-[5-amino-1-(5-phospho-beta-D-ribosyl)imidazole-4-carboxamido]succinate = 5-amino-1-(5-phospho-beta-D-ribosyl)imidazole-4-carboxamide + fumarate [RHEA:23920]
  N(6)-(1,2-dicarboxyethyl)-AMP = fumarate + AMP [RHEA:16853]
